A KEGG organism pathway
Organism: Lentisphaerae bacterium WC36 (Prokaryotes > Bacteria > Lentisphaerota > unclassified Lentisphaerota)
Projected from a reference pathway through KEGG orthologs, so not all of it need apply to this organism.
Only part of this genome's gene assignments is listed here.

Reaction sequence 1
1. D-Fructose 6-phosphate => D-Glucosamine 6-phosphate. L-Glutamine + D-Fructose 6-phosphate <=> L-Glutamate + D-Glucosamine 6-phosphate (R00768, EC 2.6.1.16). Catalysed by glutamine---fructose-6-phosphate transaminase (isomerizing): glmS (LJT99_13580).
2. D-Glucosamine 6-phosphate <=> alpha-D-Glucosamine 1-phosphate. alpha-D-Glucosamine 1-phosphate <=> D-Glucosamine 6-phosphate (R02060, EC 5.4.2.10). Catalysed by phosphoglucosamine mutase: glmM (LJT99_00565).
3. alpha-D-Glucosamine 1-phosphate => N-Acetyl-alpha-D-glucosamine 1-phosphate. Acetyl-CoA + alpha-D-Glucosamine 1-phosphate <=> CoA + N-Acetyl-alpha-D-glucosamine 1-phosphate (R05332, EC 2.3.1.157). Catalysed by UDP-N-acetylglucosamine diphosphorylase / glucose-1-phosphate thymidylyltransferase / UDP-N-acetylgalactosamine diphosphorylase / glucosamine-1-phosphate N-acetyltransferase / galactosamine-1-phosphate N-acetyltransferase: LJT99_00570.
4. N-Acetyl-alpha-D-glucosamine 1-phosphate => UDP-N-acetyl-alpha-D-glucosamine. UTP + N-Acetyl-alpha-D-glucosamine 1-phosphate <=> Diphosphate + UDP-N-acetyl-alpha-D-glucosamine (R00416, EC 2.7.7.23). Catalysed by UDP-N-acetylglucosamine diphosphorylase / glucose-1-phosphate thymidylyltransferase / UDP-N-acetylgalactosamine diphosphorylase / glucosamine-1-phosphate N-acetyltransferase / galactosamine-1-phosphate N-acetyltransferase: LJT99_00570.

Reaction sequence 2 (genes listed for only part of it)
1. D-Fructose 6-phosphate => D-Glucosamine 6-phosphate. Reaction R00768 (glmS), as in step 1 of reaction sequence 1.
2. D-Glucosamine 6-phosphate <=> D-Galactosamine 6-phosphate. Reaction R12220.
3. D-Galactosamine 6-phosphate <=> alpha-D-Galactosamine 1-phosphate. Reaction R12221.
4. alpha-D-Galactosamine 1-phosphate => N-Acetyl-alpha-D-galactosamine 1-phosphate. Acetyl-CoA + alpha-D-Galactosamine 1-phosphate <=> CoA + N-Acetyl-alpha-D-galactosamine 1-phosphate (R12242, EC 2.3.1.276). Catalysed by UDP-N-acetylglucosamine diphosphorylase / glucose-1-phosphate thymidylyltransferase / UDP-N-acetylgalactosamine diphosphorylase / glucosamine-1-phosphate N-acetyltransferase / galactosamine-1-phosphate N-acetyltransferase: LJT99_00570.
5. N-Acetyl-alpha-D-galactosamine 1-phosphate <=> UDP-N-acetyl-D-galactosamine. UTP + N-Acetyl-alpha-D-galactosamine 1-phosphate <=> Diphosphate + UDP-N-acetyl-D-galactosamine (R10183, EC 2.7.7.83). Catalysed by UDP-N-acetylglucosamine diphosphorylase / glucose-1-phosphate thymidylyltransferase / UDP-N-acetylgalactosamine diphosphorylase / glucosamine-1-phosphate N-acetyltransferase / galactosamine-1-phosphate N-acetyltransferase: LJT99_00570.

Further reactions
- UDP-N-acetyl-alpha-D-glucosamine => UDP-N-acetyl-3-(1-carboxyvinyl)-D-glucosamine. Phosphoenolpyruvate + UDP-N-acetyl-alpha-D-glucosamine <=> UDP-N-acetyl-3-(1-carboxyvinyl)-D-glucosamine + Orthophosphate (R00660, EC 2.5.1.7). Catalysed by UDP-N-acetylglucosamine 1-carboxyvinyltransferase: murA (LJT99_05855).
- D-Mannose 6-phosphate <=> D-Mannose 1-phosphate (R01818, EC 5.4.2.8). Catalysed by phosphomannomutase: glmM (LJT99_01020).
- alpha-D-Galactose => alpha-D-Galactose 1-phosphate. ATP + alpha-D-Galactose <=> ADP + alpha-D-Galactose 1-phosphate (R01092, EC 2.7.1.6). Catalysed by galactokinase: galK (LJT99_03425).
- UDP-glucose <=> UDP-alpha-D-galactose (R00291, EC 5.1.3.2). Catalysed by UDP-glucose 4-epimerase: galE (LJT99_13840).
- N-Acetyl-D-glucosamine 6-phosphate => D-Glucosamine 6-phosphate. N-Acetyl-D-glucosamine 6-phosphate + H2O <=> D-Glucosamine 6-phosphate + Acetate (R02059, EC 3.5.1.25). Catalysed by N-acetylglucosamine-6-phosphate deacetylase: nagA (LJT99_00305), nagA (LJT99_15595).
- Chitobiose => N-Acetyl-D-glucosamine. Chitobiose + H2O <=> 2 N-Acetyl-D-glucosamine (R00022, EC 3.2.1.52). Catalysed by hexosaminidase: LJT99_06840.
- alpha-D-Glucose 6-phosphate <=> beta-D-Fructose 6-phosphate (R02740, EC 5.3.1.9). Catalysed by glucose-6-phosphate isomerase: pgi (LJT99_05775).
- alpha-D-Glucose 6-phosphate <=> D-Fructose 6-phosphate (R13199, EC 5.3.1.9). Catalysed by glucose-6-phosphate isomerase: pgi.
- D-Glucose 1-phosphate <=> ADP-glucose. ATP + D-Glucose 1-phosphate <=> Diphosphate + ADP-glucose (R00948, EC 2.7.7.27). Catalysed by glucose-1-phosphate adenylyltransferase: glgC (LJT99_03110).
- D-Glucose 1-phosphate => dTDP-glucose. dTTP + D-Glucose 1-phosphate <=> Diphosphate + dTDP-glucose (R02328, EC 2.7.7.24). Catalysed by glucose-1-phosphate thymidylyltransferase: rfbA (LJT99_10665), rfbA (LJT99_14665); UDP-N-acetylglucosamine diphosphorylase / glucose-1-phosphate thymidylyltransferase / UDP-N-acetylgalactosamine diphosphorylase / glucosamine-1-phosphate N-acetyltransferase / galactosamine-1-phosphate N-acetyltransferase: LJT99_00570.

The pathway described above: Amino sugar and nucleotide sugar metabolism - Lentisphaerae bacterium WC36
KEGG pathway lbac00520
Class: Metabolism > Glycan biosynthesis and metabolism

Modules complete in this genome
- UDP-GlcNAc biosynthesis, prokaryotes, Fru-6P => UDP-GlcNAc (M00909)
